A KEGG organism pathway
Organism: Aminobacter sp. MSH1 (Prokaryotes > Bacteria > Alphaproteobacteria > Aminobacter)
Derived from the reference map by orthology, which does not show that the pathway is active here.

Reaction sequence 1:
(1) GTP => (8S)-3',8-Cyclo-7,8-dihydroguanosine 5'-triphosphate. GTP + S-Adenosyl-L-methionine + Reduced acceptor <=> (8S)-3',8-Cyclo-7,8-dihydroguanosine 5'-triphosphate + 5'-Deoxyadenosine + L-Methionine + Acceptor (R09394, EC 4.1.99.22). Catalysed by GTP 3',8-cyclase: moaA (CO731_03247).
(2) (8S)-3',8-Cyclo-7,8-dihydroguanosine 5'-triphosphate => Precursor Z. (8S)-3',8-Cyclo-7,8-dihydroguanosine 5'-triphosphate + H2O <=> Precursor Z + Diphosphate (R11372, EC 4.6.1.17). Catalysed by cyclic pyranopterin monophosphate synthase: moaC (CO731_03362).
(3) Precursor Z => Molybdopterin. Precursor Z + 2 Thiocarboxy-[sulfur-carrier protein] <=> Molybdopterin + 2 Sulfur-carrier protein (R09395, EC 2.8.1.12). Catalysed by molybdopterin synthase catalytic subunit: moaE (CO731_04182).
(4) Molybdopterin => Adenylated molybdopterin. ATP + Molybdopterin <=> Diphosphate + Adenylated molybdopterin (R09726, EC 2.7.7.75). Catalysed by molybdopterin adenylyltransferase: moaB (CO731_04608).
(5) Adenylated molybdopterin => Molybdoenzyme molybdenum cofactor. Adenylated molybdopterin + Molybdate <=> Molybdoenzyme molybdenum cofactor + AMP + H2O (R09735, EC 2.10.1.1). Catalysed by molybdopterin molybdotransferase: moeA_1 (CO731_03150), moeA_2 (CO731_03361).

Reaction sequence 2 (genes listed for only part of it):
(1) GTP => Formamidopyrimidine nucleoside triphosphate. GTP + H2O <=> Formamidopyrimidine nucleoside triphosphate (R00428, EC 3.5.4.16). Catalysed by GTP cyclohydrolase IA: folE_1 (CO731_03681), folE_2 (CO731_05392).
(2) Formamidopyrimidine nucleoside triphosphate => 2,5-Diaminopyrimidine nucleoside triphosphate. Formamidopyrimidine nucleoside triphosphate + H2O <=> 2,5-Diaminopyrimidine nucleoside triphosphate + Formate (R05046, EC 3.5.4.16). Catalysed by GTP cyclohydrolase IA: folE_1, folE_2.
(3) 2,5-Diaminopyrimidine nucleoside triphosphate <=> 2,5-Diamino-6-(5'-triphosphoryl-3',4'-trihydroxy-2'-oxopentyl)-amino-4-oxopyrimidine (R05048, EC 3.5.4.16). Catalysed by GTP cyclohydrolase IA: folE_1, folE_2.
(4) 2,5-Diamino-6-(5'-triphosphoryl-3',4'-trihydroxy-2'-oxopentyl)-amino-4-oxopyrimidine => 7,8-Dihydroneopterin 3'-triphosphate. 7,8-Dihydroneopterin 3'-triphosphate + H2O <=> 2,5-Diamino-6-(5'-triphosphoryl-3',4'-trihydroxy-2'-oxopentyl)-amino-4-oxopyrimidine (R04639, EC 3.5.4.16). Catalysed by GTP cyclohydrolase IA: folE_1, folE_2.
(5) 7,8-Dihydroneopterin 3'-triphosphate => Dihydroneopterin phosphate. Reaction R04638. No gene is listed for this step.
(6) Dihydroneopterin phosphate => 7,8-Dihydroneopterin. Reaction R04621. No gene is listed for this step.
(7) 7,8-Dihydroneopterin => 6-(Hydroxymethyl)-7,8-dihydropterin. 7,8-Dihydroneopterin <=> Glycolaldehyde + 6-(Hydroxymethyl)-7,8-dihydropterin (R03504, EC 4.1.2.25). Catalysed by 7,8-dihydroneopterin aldolase/epimerase/oxygenase: folB (CO731_03295).
(8) 6-(Hydroxymethyl)-7,8-dihydropterin => 6-Hydroxymethyl-7,8-dihydropterin diphosphate. ATP + 6-(Hydroxymethyl)-7,8-dihydropterin <=> AMP + 6-Hydroxymethyl-7,8-dihydropterin diphosphate (R03503, EC 2.7.6.3). Catalysed by 2-amino-4-hydroxy-6-hydroxymethyldihydropteridine diphosphokinase: folK (CO731_03296).
(9) From the product of step 7: 6-(Hydroxymethyl)-7,8-dihydropterin => Dihydropteroate. 6-(Hydroxymethyl)-7,8-dihydropterin + 4-Aminobenzoate <=> Dihydropteroate + H2O (R03066, EC 2.5.1.15). Catalysed by dihydropteroate synthase: folP (CO731_03294).
(10) From the product of step 8: 6-Hydroxymethyl-7,8-dihydropterin diphosphate => Dihydropteroate. 6-Hydroxymethyl-7,8-dihydropterin diphosphate + 4-Aminobenzoate <=> Diphosphate + Dihydropteroate (R03067, EC 2.5.1.15). Catalysed by dihydropteroate synthase: folP.
(11) Dihydropteroate => Dihydrofolate. ATP + Dihydropteroate + L-Glutamate <=> ADP + Orthophosphate + Dihydrofolate (R02237, EC 6.3.2.12, 6.3.2.17). Catalysed by dihydrofolate synthase / folylpolyglutamate synthase: fgs (CO731_00889).
(12) Dihydrofolate <=> Tetrahydrofolate. Tetrahydrofolate + NAD+ <=> Dihydrofolate + NADH + H+ (R00936, EC 1.5.1.3). Catalysed by dihydrofolate reductase: dhfrIII (CO731_02839). Alternatively: Tetrahydrofolate + NADP+ <=> Dihydrofolate + NADPH + H+ (R00939, EC 1.5.1.3). Catalysed by dihydrofolate reductase: dhfrIII.

Reaction sequence 3 (genes listed for only part of it):
(1) GTP => Formamidopyrimidine nucleoside triphosphate. Reaction R00428 (folE_1, folE_2), as in step 1 of reaction sequence 2.
(2) Formamidopyrimidine nucleoside triphosphate => 2,5-Diaminopyrimidine nucleoside triphosphate. Reaction R05046 (folE_1, folE_2), as in step 2 of reaction sequence 2.
(3) 2,5-Diaminopyrimidine nucleoside triphosphate => 2,5-Diamino-6-(5'-triphosphoryl-3',4'-trihydroxy-2'-oxopentyl)-amino-4-oxopyrimidine. Reaction R05048 (folE_1, folE_2), as in step 3 of reaction sequence 2.
(4) 2,5-Diamino-6-(5'-triphosphoryl-3',4'-trihydroxy-2'-oxopentyl)-amino-4-oxopyrimidine => 7,8-Dihydroneopterin 3'-triphosphate. Reaction R04639 (folE_1, folE_2), as in step 4 of reaction sequence 2.
(5) 7,8-Dihydroneopterin 3'-triphosphate => 6-Carboxy-5,6,7,8-tetrahydropterin. 7,8-Dihydroneopterin 3'-triphosphate + H2O <=> 6-Carboxy-5,6,7,8-tetrahydropterin + Acetaldehyde + Triphosphate (R09959, EC 4.1.2.50). Catalysed by 6-pyruvoyltetrahydropterin/6-carboxytetrahydropterin synthase: queD (CO731_03895).
(6) 6-Carboxy-5,6,7,8-tetrahydropterin => 7-Carboxy-7-carbaguanine. Reaction R10002. No gene is listed for this step.
(7) 7-Carboxy-7-carbaguanine => 7-Cyano-7-carbaguanine. Reaction R09978. No gene is listed for this step.
(8) 7-Cyano-7-carbaguanine => 7-Aminomethyl-7-carbaguanine. 7-Aminomethyl-7-carbaguanine + 2 NADP+ <=> 7-Cyano-7-carbaguanine + 2 NADPH + 2 H+ (R07605, EC 1.7.1.13). Catalysed by 7-cyano-7-deazaguanine reductase: queF (CO731_04101).

Further reactions:
GTP => 2,5-Diamino-6-(5-phospho-D-ribosylamino)pyrimidin-4(3H)-one. GTP + 4 H2O <=> Formate + 2,5-Diamino-6-(5-phospho-D-ribosylamino)pyrimidin-4(3H)-one + 2 Orthophosphate (R00425, EC 3.5.4.25). Catalysed by 3,4-dihydroxy 2-butanone 4-phosphate synthase / GTP cyclohydrolase II: ribBA (CO731_04577).
7,8-Dihydroneopterin 3'-triphosphate => 6-Pyruvoyltetrahydropterin. 7,8-Dihydroneopterin 3'-triphosphate <=> 6-Pyruvoyltetrahydropterin + Triphosphate (R04286, EC 4.2.3.12). Catalysed by 6-pyruvoyltetrahydropterin/6-carboxytetrahydropterin synthase: queD.
7,8-Dihydroneopterin => 7,8-Dihydroxanthopterin. 7,8-Dihydroneopterin + Oxygen <=> 7,8-Dihydroxanthopterin + Formate + Glycolaldehyde (R11037, EC 1.13.11.81). Catalysed by 7,8-dihydroneopterin aldolase/epimerase/oxygenase: folB.
7,8-Dihydroneopterin <=> 7,8-Dihydromonapterin (R11073, EC 5.1.99.8). Catalysed by 7,8-dihydroneopterin aldolase/epimerase/oxygenase: folB.
Dihydrofolate <=> Folate. Dihydrofolate + NAD+ <=> Folate + NADH + H+ (R02235, EC 1.5.1.3). Catalysed by dihydrofolate reductase: dhfrIII.
Folate => Tetrahydrofolate. Tetrahydrofolate + 2 NAD+ <=> Folate + 2 NADH + 2 H+ (R00937, EC 1.5.1.3). Catalysed by dihydrofolate reductase: dhfrIII.
Tetrahydrofolate <=> THF-L-glutamate. ATP + Tetrahydrofolate + L-Glutamate <=> ADP + Orthophosphate + THF-L-glutamate (R00942, EC 6.3.2.17). Catalysed by dihydrofolate synthase / folylpolyglutamate synthase: fgs.
Folate => Tetrahydrofolate. Tetrahydrofolate + 2 NADP+ <=> Folate + 2 NADPH + 2 H+ (R00940, EC 1.5.1.3). Catalysed by dihydrofolate reductase: dhfrIII.
Dihydrofolate <=> Folate. Dihydrofolate + NADP+ <=> Folate + NADPH + H+ (R02236, EC 1.5.1.3). Catalysed by dihydrofolate reductase: dhfrIII.
Tetrahydrobiopterin => 4a-Hydroxytetrahydrobiopterin. L-Phenylalanine + Tetrahydrobiopterin + Oxygen <=> L-Tyrosine + 4a-Hydroxytetrahydrobiopterin (R07211, EC 1.14.16.1). Catalysed by phenylalanine-4-hydroxylase: phhA (CO731_05212).
4a-Hydroxytetrahydrobiopterin => Dihydrobiopterin. 4a-Hydroxytetrahydrobiopterin <=> Dihydrobiopterin + H2O (R04734, EC 4.2.1.96). Catalysed by 4a-hydroxytetrahydrobiopterin dehydratase: phhB (CO731_01042).
7,8-Dihydrobiopterin => Tetrahydrobiopterin. Tetrahydrobiopterin + NADP+ <=> 7,8-Dihydrobiopterin + NADPH + H+ (R11765, EC 1.5.1.3). Catalysed by dihydrofolate reductase: dhfrIII.
Molybdoenzyme molybdenum cofactor => Guanylyl molybdenum cofactor. Molybdoenzyme molybdenum cofactor + GTP <=> Guanylyl molybdenum cofactor + Diphosphate (R11581, EC 2.7.7.77). Catalysed by molybdenum cofactor guanylyltransferase: mobA_1 (CO731_03244).
Molybdoenzyme molybdenum cofactor => Cytidylyl molybdenum cofactor. Molybdoenzyme molybdenum cofactor + CTP <=> Cytidylyl molybdenum cofactor + Diphosphate (R11582, EC 2.7.7.76). Catalysed by molybdenum cofactor cytidylyltransferase: mocA (CO731_03850).
Chorismate => 4-Amino-4-deoxychorismate. Chorismate + L-Glutamine <=> 4-Amino-4-deoxychorismate + L-Glutamate (R01716, EC 2.6.1.85). Catalysed by para-aminobenzoate synthetase component I: pabB (CO731_02156).
4-Amino-4-deoxychorismate => 4-Aminobenzoate. 4-Amino-4-deoxychorismate <=> 4-Aminobenzoate + Pyruvate (R05553, EC 4.1.3.38). Catalysed by 4-amino-4-deoxychorismate lyase: ilvE_2 (CO731_02155).
THF-polyglutamate <=> THF-polyglutamate. ATP + THF-polyglutamate(n) + L-Glutamate <=> ADP + Orthophosphate + THF-polyglutamate(n+1) (R04241, EC 6.3.2.17). Catalysed by dihydrofolate synthase / folylpolyglutamate synthase: fgs.

Compounds on the reference map, across all species:
GTP; Tetrahydrofolate; 5-Phospho-alpha-D-ribose 1-diphosphate; 4-Hydroxybenzoate; Chorismate; Glycolaldehyde; Dihydrobiopterin; Tetrahydrobiopterin; Dihydrofolate; Folate; 4-Aminobenzoate; Sepiapterin; Dihydropteroate; 5,6,7,8-Tetrahydromethanopterin; 6-(Hydroxymethyl)-7,8-dihydropterin; 2,5-Diamino-6-(5-phospho-D-ribosylamino)pyrimidin-4(3H)-one; Pyrimidodiazepine; 7,8-Dihydrobiopterin; THF-polyglutamate; 6-Pyruvoyltetrahydropterin; 6-Lactoyl-5,6,7,8-tetrahydropterin; 6-Hydroxymethyl-7,8-dihydropterin diphosphate; 7,8-Dihydroneopterin; 7,8-Dihydroneopterin 3'-triphosphate; Formamidopyrimidine nucleoside triphosphate; 2,5-Diaminopyrimidine nucleoside triphosphate; Molybdopterin; Dihydroneopterin phosphate; Neopterin; 7,8-Dihydromethanopterin; 2,5-Diamino-6-(5'-triphosphoryl-3',4'-trihydroxy-2'-oxopentyl)-amino-4-oxopyrimidine; Biopterin; THF-L-glutamate; 4-Amino-4-deoxychorismate; 4a-Hydroxytetrahydrobiopterin; 7-Cyano-7-carbaguanine; 7-Aminomethyl-7-carbaguanine; Molybdoenzyme molybdenum cofactor; Precursor Z; Tetrahydrosarcinapterin; Adenylated molybdopterin; Guanylyl molybdenum cofactor; 6-Carboxy-5,6,7,8-tetrahydropterin; 7-Carboxy-7-carbaguanine; L-threo-Tetrahydrobiopterin; 4-(beta-D-Ribofuranosyl)aniline 5'-phosphate; N-[(7,8-Dihydropterin-6-yl)methyl]-4-(beta-D-ribofuranosyl)aniline 5'-phosphate; 7,8-Dihydroneopterin 2'-phosphate; 7,8-Dihydroneopterin 2',3'-cyclic phosphate; 5,6,7,8-Tetrahydromonapterin; 7,8-Dihydromonapterin; 7,8-Dihydroxanthopterin; 7,8-Dihydromonapterin 3'-triphosphate; 4-(beta-D-Ribofuranosyl)phenol 5'-phosphate; (8S)-3',8-Cyclo-7,8-dihydroguanosine 5'-triphosphate; Cytidylyl molybdenum cofactor; Thio-molybdenum cofactor; 6-(1'-Hydroxy-2'-oxopropyl)-tetrahydropterin

This pathway is Folate biosynthesis - Aminobacter sp. MSH1.
KEGG pathway amih00790
Class: Metabolism > Metabolism of cofactors and vitamins

Modules complete in this genome:
Molybdenum cofactor biosynthesis, GTP => molybdenum cofactor (M00880)

Related pathways:
Purine metabolism; Benzoate degradation; Phenylalanine, tyrosine and tryptophan biosynthesis; One carbon pool by folate; Methane metabolism
